NAD biosynthesis in Candidatus Nitrotoga arctica 6680

Genome GCF_918378365.1 (Betaproteobacteria); 6 of 9 orthologous groups present.

- NadB, Aspartate oxidase (COG0029; EC 1.4.3.16): MKZ32_RS06910 (WP_239796598.1, 62 aa), MKZ32_RS07610 (WP_239796731.1, 525 aa)
  L-aspartate + O2 = iminosuccinate + H2O2
- NadA, Quinolinate synthase (COG0379; EC 2.5.1.72): MKZ32_RS05095 (WP_239796267.1, 365 aa)
  iminosuccinate + dihydroxyacetone phosphate = quinolinate + phosphate + 2 H2O + H(+)
- NadC, Nicotinate-nucleotide pyrophosphorylase (COG0157; EC 2.4.2.19): MKZ32_RS01885 (WP_239795720.1, 281 aa)
  nicotinate beta-D-ribonucleotide + CO2 + diphosphate = quinolinate + 5-phospho-alpha-D-ribose 1-diphosphate + 2 H(+)
- NadD, Nicotinate mononucleotide adenylyltransferase (COG1057; EC 2.7.7.18): MKZ32_RS00970 (WP_239795553.1, 218 aa)
  nicotinate beta-D-ribonucleotide + ATP + H(+) = deamido-NAD(+) + diphosphate
- NadE, NAD+ synthase (COG0171; EC 6.3.1.5): MKZ32_RS11690 (WP_239797430.1, 534 aa)
  deamido-NAD(+) + NH4(+) + ATP = AMP + diphosphate + NAD(+) + H(+)
- PncC, Nicotinamide mononucleotide deamidase (COG1546; EC 3.5.1.42): MKZ32_RS10735 (WP_239797264.1, 169 aa)
  beta-nicotinamide D-ribonucleotide + H2O = nicotinate beta-D-ribonucleotide + NH4(+)
Not found in this genome: PncB (COG1488), NadR (COG1056), NadR3 (COG3172)
